Valine, leucine and isoleucine biosynthesis - Chitinophaga pollutisoli
KEGG pathway cpol00290
Organism: Chitinophaga pollutisoli (Prokaryotes > Bacteria > Bacteroidota > Chitinophaga)
Genes are placed on KEGG's reference pathway by orthology. The organism may not use every step.
Only part of this genome's gene assignments is listed here.
Class: Metabolism > Amino acid metabolism

Valine/isoleucine biosynthesis, pyruvate => valine / 2-oxobutanoate => isoleucine (module M00019, complete in this genome):
Step 1: Pyruvate => (S)-2-Acetolactate. (S)-2-Acetolactate + CO2 <=> 2 Pyruvate (R00226, EC 2.2.1.6). Catalysed by acetolactate synthase I/II/III large subunit: ilvB (WJU16_19715); acetolactate synthase I/III small subunit: ilvN (WJU16_19720).
Step 2: (S)-2-Acetolactate <=> 3-Hydroxy-3-methyl-2-oxobutanoic acid (R05071, EC 1.1.1.86). Catalysed by ketol-acid reductoisomerase: ilvC (WJU16_19725).
Step 3: 3-Hydroxy-3-methyl-2-oxobutanoic acid <=> (R)-2,3-Dihydroxy-3-methylbutanoate. (R)-2,3-Dihydroxy-3-methylbutanoate + NADP+ <=> 3-Hydroxy-3-methyl-2-oxobutanoic acid + NADPH + H+ (R04440, EC 1.1.1.86). Catalysed by ketol-acid reductoisomerase: ilvC.
Alternative to steps 2-3: (S)-2-Acetolactate => (R)-2,3-Dihydroxy-3-methylbutanoate. (R)-2,3-Dihydroxy-3-methylbutanoate + NADP+ <=> (S)-2-Acetolactate + NADPH + H+ (R04439, EC 1.1.1.86). Catalysed by ketol-acid reductoisomerase: ilvC.
Step 4: (R)-2,3-Dihydroxy-3-methylbutanoate => 3-Methyl-2-oxobutanoic acid. (R)-2,3-Dihydroxy-3-methylbutanoate <=> 3-Methyl-2-oxobutanoic acid + H2O (R04441, EC 4.2.1.9). Catalysed by dihydroxy-acid dehydratase: ilvD (WJU16_01775), ilvD (WJU16_19710).
Step 5: 3-Methyl-2-oxobutanoic acid => L-Valine. L-Valine + 2-Oxoglutarate <=> 3-Methyl-2-oxobutanoic acid + L-Glutamate (R01214, EC 2.6.1.42). Catalysed by branched-chain amino acid aminotransferase: WJU16_08355.
Step 6: New starting compound: 2-Oxobutanoate => (S)-2-Aceto-2-hydroxybutanoate. Pyruvate + 2-Oxobutanoate <=> (S)-2-Aceto-2-hydroxybutanoate + CO2 (R08648, EC 2.2.1.6). Catalysed by acetolactate synthase I/II/III large subunit: ilvB; acetolactate synthase I/III small subunit: ilvN.
Step 7: (S)-2-Aceto-2-hydroxybutanoate <=> (R)-3-Hydroxy-3-methyl-2-oxopentanoate (R05069, EC 1.1.1.86). Catalysed by ketol-acid reductoisomerase: ilvC.
Step 8: (R)-3-Hydroxy-3-methyl-2-oxopentanoate <=> (R)-2,3-Dihydroxy-3-methylpentanoate. (R)-2,3-Dihydroxy-3-methylpentanoate + NADP+ <=> (R)-3-Hydroxy-3-methyl-2-oxopentanoate + NADPH + H+ (R05068, EC 1.1.1.86). Catalysed by ketol-acid reductoisomerase: ilvC.
Step 9: (R)-2,3-Dihydroxy-3-methylpentanoate => (S)-3-Methyl-2-oxopentanoic acid. (R)-2,3-Dihydroxy-3-methylpentanoate <=> (S)-3-Methyl-2-oxopentanoic acid + H2O (R05070, EC 4.2.1.9). Catalysed by dihydroxy-acid dehydratase: ilvD.
Step 10: (S)-3-Methyl-2-oxopentanoic acid => L-Isoleucine. L-Isoleucine + 2-Oxoglutarate <=> (S)-3-Methyl-2-oxopentanoic acid + L-Glutamate (R02199, EC 2.6.1.42). Catalysed by branched-chain amino acid aminotransferase: WJU16_08355.

Isoleucine biosynthesis, pyruvate => 2-oxobutanoate (module M00535, complete in this genome):
Step 1: Pyruvate => (R)-2-Methylmalate. Reaction R07399.
Step 2: (R)-2-Methylmalate => 2-Methylmaleate. (R)-2-Methylmalate <=> 2-Methylmaleate + H2O (R03896, EC 4.2.1.35). Catalysed by 3-isopropylmalate/(R)-2-methylmalate dehydratase small subunit: leuD (WJU16_07065), leuD (WJU16_24595).
Step 3: 2-Methylmaleate => D-erythro-3-Methylmalate. 2-Methylmaleate + H2O <=> D-erythro-3-Methylmalate (R03898, EC 4.2.1.35). Catalysed by 3-isopropylmalate/(R)-2-methylmalate dehydratase small subunit: leuD.
Step 4: D-erythro-3-Methylmalate => 2-Oxobutanoate. 2-Oxobutanoate + CO2 + NADH + H+ <=> D-erythro-3-Methylmalate + NAD+ (R00994, EC 1.1.1.85). Catalysed by 3-isopropylmalate dehydrogenase: leuB (WJU16_07060), leuB (WJU16_24585).

Leucine biosynthesis, 2-oxoisovalerate => 2-oxoisocaproate (module M00432, complete in this genome):
Step 1: 3-Methyl-2-oxobutanoic acid + Acetyl-CoA => alpha-Isopropylmalate. Reaction R01213.
Step 2: alpha-Isopropylmalate <=> (2R,3S)-3-Isopropylmalate. alpha-Isopropylmalate <=> 2-Isopropylmaleate + H2O (R03968, EC 4.2.1.33). Catalysed by 3-isopropylmalate/(R)-2-methylmalate dehydratase small subunit: leuD. Then: (2R,3S)-3-Isopropylmalate <=> 2-Isopropylmaleate + H2O (R04001, EC 4.2.1.33). Catalysed by 3-isopropylmalate/(R)-2-methylmalate dehydratase small subunit: leuD.
Step 3: (2R,3S)-3-Isopropylmalate => 4-Methyl-2-oxopentanoate. (2R,3S)-3-Isopropylmalate + NAD+ <=> (2S)-2-Isopropyl-3-oxosuccinate + NADH + H+ (R04426, EC 1.1.1.85). Catalysed by 3-isopropylmalate dehydrogenase: leuB. Then: 4-Methyl-2-oxopentanoate + CO2 <=> (2S)-2-Isopropyl-3-oxosuccinate (R01652). Non-enzymatic.

Further reactions:
L-Threonine => 2-Oxobutanoate. L-Threonine <=> 2-Oxobutanoate + Ammonia (R00996, EC 4.3.1.19). Catalysed by threonine dehydratase: ilvA (WJU16_19730).
L-Leucine <=> 4-Methyl-2-oxopentanoate. L-Leucine + 2-Oxoglutarate <=> 4-Methyl-2-oxopentanoate + L-Glutamate (R01090, EC 2.6.1.42). Catalysed by branched-chain amino acid aminotransferase: WJU16_08355.

Modules complete in this genome:
Valine/isoleucine biosynthesis, pyruvate => valine / 2-oxobutanoate => isoleucine (M00019)
Isoleucine biosynthesis, pyruvate => 2-oxobutanoate (M00535)
Isoleucine biosynthesis, threonine => 2-oxobutanoate => isoleucine (M00570)
Leucine biosynthesis, 2-oxoisovalerate => 2-oxoisocaproate (M00432)
